Organism: Homo sapiens
Modification: phosphorylation
Evidence: text mining, prediction, high-throughput screens or automatic expansion of pathway diagrams; not curated as such by hand; the effect may be indirect

Proteins and sites reported downstream:
ITK: Tyr512 [REACH, Sparser; PMID 20305788, 28644030]
LCK: Tyr192 [REACH; PMID 30190583]
VCP: Tyr805 [REACH; PMID 15752563]

Upstream protein: SH2D2A
Protein name: SH2 domain-containing protein 2A